# Ascorbate and aldarate metabolism - Paenacidovorax monticola
KEGG pathway amon00053
Organism: Paenacidovorax monticola (Prokaryotes > Bacteria > Betaproteobacteria > Paenacidovorax)
Derived from the reference map by orthology, which does not show that the pathway is active here.
Class: Metabolism > Carbohydrate metabolism

Reactions
- UDP-glucose => UDP-glucuronate. UDP-glucose + H2O + 2 NAD+ <=> UDP-glucuronate + 2 NADH + 2 H+ (R00286, EC 1.1.1.22). Catalysed by UDPglucose 6-dehydrogenase: H9L24_13620.
- L-Gulonate <=> L-Gulono-1,4-lactone. L-Gulono-1,4-lactone + H2O <=> L-Gulonate (R02933, EC 3.1.1.17). Catalysed by gluconolactonase: H9L24_05815, H9L24_13245, H9L24_17070.
- D-Glucuronolactone <=> D-Glucarate. D-Glucuronolactone + NAD+ + 2 H2O <=> D-Glucarate + NADH + H+ (R02957, EC 1.2.1.3). Catalysed by aldehyde dehydrogenase (NAD+): H9L24_01380, H9L24_19550.
- 2,5-Dioxopentanoate <=> 2-Oxoglutarate. 2,5-Dioxopentanoate + NADP+ + H2O <=> 2-Oxoglutarate + NADPH + H+ (R00264, EC 1.2.1.3). Catalysed by aldehyde dehydrogenase (NAD+): H9L24_01380, H9L24_19550.
- L-Lyxonate => 2-Dehydro-3-deoxy-L-arabinonate. L-Lyxonate <=> 2-Dehydro-3-deoxy-L-arabinonate + H2O (R12761, EC 4.2.1.176). Catalysed by L-lyxonate dehydratase: H9L24_15660.
- 2-Dehydro-3-deoxy-L-arabinonate <=> 2,5-Dioxopentanoate. 2-Dehydro-3-deoxy-L-arabinonate <=> 2,5-Dioxopentanoate + H2O (R02278, EC 4.2.1.43). Catalysed by 2-keto-3-deoxy-L-arabinonate dehydratase: H9L24_15665.
- D-Galactaro-1,5-lactone <=> D-Galactaro-1,4-lactone (R10846, EC 5.4.1.4). Catalysed by D-galactarolactone isomerase: H9L24_12530.
